MapMan bin: Cellular respiration > tricarboxylic acid cycle > 2-oxoglutarate dehydrogenase complex > dihydrolipoamide dehydrogenase component E3
Species: Oryza sativa ssp. japonica
Database: MapMan bin assignment (PLAZA 5.0)
Identifier: 2.3.4.3
Parent bin: Cellular respiration > tricarboxylic acid cycle > 2-oxoglutarate dehydrogenase complex

Genes assigned to this bin (1):
- LOC4326980 (dihydrolipoyl dehydrogenase 1, mitochondrial)
